TRNA-queuosine biosynthesis in Geobacter sulfurreducens PCA

Class: tRNA modification. Proteins placed by automatic annotation (unreviewed entries).

Member: tRNA-guanosine(34) preQ1 transglycosylase (EC 2.4.2.29). Genes: tgt-2 (GSU2619, Q749X3), tgt-1 (GSU1175, Q74DZ0)
  7-aminomethyl-7-carbaguanine + guanosine(34) in tRNA = 7-aminomethyl-7-carbaguanosine(34) in tRNA + guanine [RHEA:24104]
Member: epoxyqueuosine reductase (EC 1.17.99.6). Genes: queH (GSU1081, Q74E83)
  epoxyqueuosine(34) in tRNA + AH2 = queuosine(34) in tRNA + A + H2O [RHEA:32159]
